# Lipid metabolism > galactolipid and sulfolipid biosynthesis > galactolipid galactosyltransferase (SFR2)

Organism: Davidia involucrata
Source: MapMan bin assignment (PLAZA 5.0)

Genes assigned to this bin (1):
- Dinv15134

Identifier: 5.3.4
Parent bin: Lipid metabolism > galactolipid and sulfolipid biosynthesis
